Organism: Medicago truncatula
Source: MapMan bin assignment (PLAZA 5.0)

Genes assigned to this bin (5):
Medtr2g030160, Medtr2g030630, Medtr4g115710, Medtr4g119910, Medtr8g088370

MapMan bin: Protein translocation > chloroplast > outer envelope TOC translocation system > receptor GTPase (Toc90/120/132/159)
Identifier: 23.1.2.2
Parent bin: Protein translocation > chloroplast > outer envelope TOC translocation system
